L-homocysteine biosynthesis in Castanea mollissima

Class: Amino-acid biosynthesis. Proteins placed by automatic annotation (unreviewed entries).

Sub-pathway: L-homocysteine from S-adenosyl-L-homocysteine
Step 1 of 1: adenosylhomocysteinase (EC 3.13.2.1). Genes: CMV_027999 (A0A8J4Q5S9), CMV_028000 (A0A8J4QGW9), CMV_005059 (A0A8J4RRN7)
  S-adenosyl-L-homocysteine + H2O = L-homocysteine + adenosine [RHEA:21708]
